A KEGG organism pathway
Organism: Frankliniella occidentalis (western flower thrips) (Eukaryotes > Animals > Insects > other Insecta)
Projected from a reference pathway through KEGG orthologs, so not all of it need apply to this organism.

## Genes
* 113201790: phospholipid-transporting ATPase ABCA1 isoform X1 [K05641]
* 113217854: phospholipid-transporting ATPase ABCA1-like [K05641]
* 113217833: ATP-binding cassette sub-family A member 7-like [K05643]
* 113208777: cholesterol transporter ABCA5 isoform X1 [K05648]
* 113206852: mitochondrial potassium channel ATP-binding subunit [K05655]
* 113204869: ATP-binding cassette sub-family B member 10, mitochondrial [K05657]
* 113203680: ATP-dependent translocase ABCB1-like isoform X1 [K05659; EC 7.6.2.2]
* Hmt-1 (113218368): ATP-binding cassette sub-family B member 6 [K05661]
* 113212559: iron-sulfur clusters transporter ABCB7, mitochondrial [K05662]
* 113202723: multidrug resistance-associated protein 1-like [K05665; EC 7.6.2.3]
* 113208072: multidrug resistance-associated protein 1 [K05665; EC 7.6.2.3]
* MRP (113208459): multidrug resistance-associated protein 1 isoform X2 [K05665; EC 7.6.2.3]
* 113209519: multidrug resistance-associated protein 1 [K05665; EC 7.6.2.3]
* 113201911: ATP-binding cassette sub-family C member 5 [K05668]
* 113203105: ATP-binding cassette sub-family C member 5 isoform X1 [K05668]
* 113212672: ATP-binding cassette sub-family C member 5 [K05668]
* 113203791: uncharacterized protein LOC113203791 [K05672]
* 113201992: probable multidrug resistance-associated protein lethal(2)03659 [K05673]
* 113206953: ATP-binding cassette sub-family C member 4 [K05673]
* 113214999: ATP-binding cassette sub-family C member 4 [K05673]
* 113217623: probable multidrug resistance-associated protein lethal(2)03659 isoform X1 [K05673]
* 113213001: ATP-binding cassette sub-family C member 10 [K05674]
* ABCD (113209299): ATP-binding cassette sub-family D member [K05676; EC 7.6.2.4]
* Pmp70 (113208964): ATP-binding cassette sub-family D member 3 [K05677; EC 7.6.2.4]
* 113205885: ATP-binding cassette subfamily G member 4 [K05679]
* 113206470: ATP-binding cassette subfamily G member 4 [K05679]
* 113208244: ATP-binding cassette sub-family G member 4-like [K05679]
* 113208401: ATP-binding cassette sub-family G member 1 [K05679]
* 113210046: ATP-binding cassette sub-family G member 4-like [K05679]
* 113210535: ATP-binding cassette sub-family G member 1 [K05679]
* 113213013: ATP-binding cassette sub-family G member 1 [K05679]
* 113215921: ATP-binding cassette subfamily G member 4 isoform X1 [K05679]
* 113206924: ATP-binding cassette subfamily G member 4 [K05680]
* 113210048: ATP-binding cassette sub-family G member 4-like [K05680]
* E23 (113215399): uncharacterized protein LOC113215399 [K05681]
* 113210092: ATP-binding cassette sub-family G member 5 [K05683]
* 113210202: ATP-binding cassette sub-family G member 5 [K05684]

The pathway described above: ABC transporters - Frankliniella occidentalis (western flower thrips)
KEGG pathway foc02010
Class: Environmental Information Processing > Membrane transport
